L-phenylalanine biosynthesis in Enterococcus ureilyticus

Class: Amino-acid biosynthesis. Proteins placed by automatic annotation (unreviewed entries).

Sub-pathway: phenylpyruvate from prephenate
Step 1 of 1: prephenate dehydratase (EC 4.2.1.51). Genes: pheA (BCR24_08990, A0A1E5H8P8)
  prephenate + H(+) = 3-phenylpyruvate + CO2 + H2O [RHEA:21648]
